Phospholipid metabolism in Aphanomyces euteiches

Class: Lipid metabolism. Proteins placed by automatic annotation (unreviewed entries).

Other members. Genes: Ae201684_018018 (A0A6G0W8T7)
